Cofactor transport in Eutrema salsugineum

Organism: Eutrema salsugineum. PlantSEED functional roles with their genes and reactions; genes were assigned by protein similarity to curated Arabidopsis enzymes.

Tetrahydrofolate transport
  genes: Thhalv10006546m, Thhalv10004659m, Thhalv10016461m
  Tetrahydrofolate [inside] <=> Tetrahydrofolate [outside]
5-Methylenetetrahydrofolate transport
  genes: Thhalv10006546m, Thhalv10004659m, Thhalv10016461m
  5-10-Methylenetetrahydrofolate [inside] <=> 5-10-Methylenetetrahydrofolate [outside]
5-Methyltetrahydrofolate transport
  genes: Thhalv10006546m, Thhalv10004659m, Thhalv10016461m
  5-Methyltetrahydrofolate [inside] <=> 5-Methyltetrahydrofolate [outside]
10-Formyltetrahydrofolate transport
  genes: Thhalv10006546m, Thhalv10004659m, Thhalv10016461m
  10-Formyltetrahydrofolate [inside] <=> 10-Formyltetrahydrofolate [outside]
5-Formyltetrahydrofolate transport
  genes: Thhalv10006546m, Thhalv10004659m, Thhalv10016461m
  5-Formyltetrahydrofolate [inside] <=> 5-Formyltetrahydrofolate [outside]
5-Methylenyltetrahydrofolate transport
  genes: Thhalv10006546m, Thhalv10004659m, Thhalv10016461m
  5-10-Methenyltetrahydrofolate [inside] <=> 5-10-Methenyltetrahydrofolate [outside]

Class: Cofactors; Transport